CDP-diacylglycerol biosynthesis in Secundilactobacillus oryzae JCM 18671

Class: Phospholipid metabolism. Proteins placed by automatic annotation (unreviewed entries).

Sub-pathway: CDP-diacylglycerol from sn-glycerol 3-phosphate
Step 3 of 3: phosphatidate cytidylyltransferase (EC 2.7.7.41). Genes: LOSG293_210170 (A0A081BJH5)
  a 1,2-diacyl-sn-glycero-3-phosphate + CTP + H(+) = a CDP-1,2-diacyl-sn-glycerol + diphosphate [RHEA:16229]
